AGORA2 Citrobacter koseri ATCC BAA 895: genome-scale metabolic model of Citrobacter koseri ATCC BAA 895 (version 2.01)
AGORA2 reconstructs the metabolism of human-associated microbes: drafts from KBase/ModelSEED refined with the DEMETER pipeline (Heinken et al. 2023, PMID 36658342).

The model has 1996 reactions, 1571 metabolites and 1003 genes. Metabolites by compartment: cytosol 1163, extracellular space 204, periplasm 204.

Subsystems (reactions, genes):
- Transport, periplasmatic: 433, 0
- Glycerophospholipid metabolism: 234, 34
- Exchange/demand reaction: 231, 103
- Fatty acid synthesis: 133, 14
- Nucleotide interconversion: 77, 46
- Reactions with no subsystem: 35, 11
- Arginine and proline metabolism: 34, 43
- Vitamin B12 metabolism: 34, 33
- Glycolysis/gluconeogenesis: 33, 42
- Cell wall biosynthesis: 33, 22
- Valine, leucine, and isoleucine metabolism: 31, 31
- Lipopolysaccharide biosynthesis: 30, 25
- Folate metabolism: 29, 24
- Pentose phosphate pathway: 27, 26
- Methionine and cysteine metabolism: 27, 32
- Ubiquinone and other terpenoid-quinone biosynthesis: 24, 18
- Pyrimidine synthesis: 24, 20
- Citric acid cycle: 23, 41
- Pyruvate metabolism: 23, 41
- Glycine, serine, alanine, and threonine metabolism: 22, 25
- Pentose and glucuronate interconversions: 20, 24
- Starch and sucrose metabolism: 19, 15
- Peptide metabolism: 18, 9
- Biotin metabolism: 17, 9
- NAD metabolism: 17, 17
- Fructose and mannose metabolism: 17, 15
- Histidine metabolism: 16, 13
- Aminosugar metabolism: 15, 12
- Vitamin B2 metabolism: 15, 14
- Terpenoid backbone biosynthesis: 14, 8
- Glutamate metabolism: 13, 13
- Vitamin B6 metabolism: 13, 17
- Purine synthesis: 13, 11
- CoA synthesis: 12, 10
- Pyrimidine catabolism: 12, 7
- Propanoate metabolism: 11, 19
- Lysine metabolism: 11, 13
- Drug metabolism: 11, 1
- Tryptophan metabolism: 11, 14
- Fatty acid oxidation: 11, 12
- Thiamine metabolism: 11, 13
- Phenylalanine metabolism: 11, 15
- Glyoxylate and dicarboxylate metabolism: 11, 20
- Inositol phosphate metabolism: 10, 5
- Purine catabolism: 10, 11
- Alanine and aspartate metabolism: 10, 17
- Sulfur metabolism: 9, 12
- Heme synthesis: 9, 9
- Galactose metabolism: 9, 9
- Ascorbate and aldarate metabolism: 8, 7
- Glutathione metabolism: 8, 15
- Tyrosine metabolism: 7, 6
- Butanoate metabolism: 7, 10
- Urea cycle: 7, 11
- Others: 5, 11
- Unassigned: 5, 3
- Nucleotide salvage pathway: 4, 4
- Nitrogen metabolism: 4, 2
- Tetrahydrobiopterin metabolism: 3, 3
- Cholesterol metabolism: 3, 2
- ROS detoxification: 3, 6
- Beta-alanine metabolism: 2, 2
- Biosynthesis of siderophore group nonribosomal peptides: 2, 2
- Nucleotide sugar metabolism: 2, 2
- tRNA Charging: 2, 2
- Selenoamino acid metabolism: 2, 2
- Aminobenzoate degradation: 1, 1
- C5-branched dibasic acid metabolism: 1, 0
- Benzoate degradation: 1, 1
- Heparan sulfate degradation: 1, 1
- Miscellaneous: 1, 2
- Squalene and cholesterol synthesis: 1, 1
- Oxidative phosphorylation: 1, 2
- Lipoate metabolism: 1, 2
- Naphthalene degradation: 1, 2

Biomass reaction biomass345: 0.0030965 10-Formyltetrahydrofolate + 0.0030965 2-Demethylmenaquinone 8 + 0.0030965 5-Methyltetrahydrofolate + 0.0030965 acyl carrier protein + 0.025011 Peptidoglycan polymer (n subunits) + 0.0030965 Adenosylcobalamin + 0.42793 L-alanine + 0.0030965 S-Adenosyl-L-methionine + 0.2467 L-arginine + 0.20083 L-asparagine + 0.20083 L-aspartate + 40.1102 ATP + 0.0030965 calcium(2+) + 0.0030965 Chloride + 0.010648 cardiolipin (tetraoctadecanoyl, n-C18:0) + 0.010648 cardiolipin (14-methyl-hexadecanoyl, anteiso-C17) + 0.010648 cardiolipin (15-methyl-hexadecanoyl, iso-C17) + 0.0030965 Coenzyme A + 0.0030965 Co2+ + 0.025011 core oligosaccharide lipid A + 0.084104 CTP + 0.0030965 Cu2+ + 0.076146 L-cysteine + 0.016021 dATP + 0.016021 dCTP + 0.016021 dGTP + DNA replication + 0.02504 dTDP-L-rhamnose + 0.016021 dTTP + 0.0030965 Flavin adenine dinucleotide oxidized + 0.0030965 Fe2+ + 0.0030965 Fe3+ + 0.21909 L-glutamine + 0.21909 L-glutamate + 0.50987 Glycine + 0.0030965 Reduced glutathione + 0.13541 GTP + 35.5403 Water + 0.079264 L-histidine + 0.2418 L-isoleucine + 0.0030965 potassium + 0.02504 KDO(2)-lipid IV(A) with laurate + 0.37539 L-leucine + 0.28544 L-lysine + 0.1278 L-methionine + 0.0030965 magnesium + 0.0030965 Mn2+ + 0.0030965 Menaquinone 8 + 0.0030965 Nicotinamide adenine dinucleotide + 0.0030965 Nicotinamide adenine dinucleotide phosphate + 0.010648 phosphatidylethanolamine (dioctadecanoyl, n-C18:0) + 0.010648 Phosphatidylethanolamine (14-methyl-hexadecanoyl, anteiso-C17) + 0.010648 Phosphatidylethanolamine (15-methyl-hexadecanoyl, iso-C17) + 0.010648 Phosphatidylglycerol (dioctadecanoyl, n-C18:0) + 0.010648 Phosphatidylglycerol (14-methyl-hexadecanoyl, anteiso-C17) + 0.010648 Phosphatidylglycerol (15-methyl-hexadecanoyl, iso-C17) + 0.15452 L-phenylalanine + 0.0030965 Protoheme + 0.18435 L-proline + Protein biosynthesis + 0.0030965 Putrescine + 0.0030965 Pyridoxal 5-phosphate + 0.0030965 Ubiquinone-8 + 0.0030965 Riboflavin + RNA transcription + 0.17946 L-serine + 0.0030965 Siroheme + 0.0030965 sulfate + 0.0030965 Spermidine + 0.0030965 5,6,7,8-Tetrahydrofolate + 0.0030965 Thiamine diphosphate + 0.21107 L-threonine + 0.047202 L-tryptophan + 0.12068 L-tyrosine + 0.025011 Undecaprenyl diphosphate + 0.090832 UTP + 0.35223 L-valine + 0.0030965 Zinc => 0.025011 Peptidoglycan polymer (n-1 subunits) + 40 ADP + 0.0030965 apoprotein + Produced biomass + 0.0030965 Cobinamide + 0.0030965 5,6-Dimethylbenzimidazole + 40 proton + 39.9969 hydrogenphosphate + 0.4846 Diphosphate